Organism: Carica papaya
Source: MapMan bin assignment (PLAZA 5.0)

Genes assigned to this bin (4):
Cpa.g.sc1.65, Cpa.g.sc14.120, Cpa.g.sc14.121, Cpa.g.sc23.116

MapMan bin: Vesicle trafficking > post-Golgi trafficking > coat protein recruiting > ARF-GTPase guanyl-nucleotide exchange > ARF-GEF factor (GBF)
Identifier: 22.3.2.2.1
Parent bin: Vesicle trafficking > post-Golgi trafficking > coat protein recruiting > ARF-GTPase guanyl-nucleotide exchange
